MapMan bin: RNA processing > RNA 3'-end processing > mRNA polyadenylation > Cleavage and Polyadenylation Specificity Factor (CPSF) complex > ubiquitin ligase component PQT3/MPE1
Species: Miscanthus sinensis
Database: MapMan bin assignment (PLAZA 5.0)
Identifier: 16.3.1.2.8
Parent bin: RNA processing > RNA 3'-end processing > mRNA polyadenylation > Cleavage and Polyadenylation Specificity Factor (CPSF) complex

Genes assigned to this bin (2):
- Misin01G218600
- Misin02G212000
